Pathway: Glutathione metabolism - Terriglobus albidus
KEGG pathway talb00480
Organism: Terriglobus albidus (Prokaryotes > Bacteria > Acidobacteriota > Terriglobus)
Derived from the reference map by orthology, which does not show that the pathway is active here.
Class: Metabolism > Metabolism of other amino acids

Reactions
- L-Glutamate => gamma-L-Glutamyl-L-cysteine. ATP + L-Glutamate + L-Cysteine <=> ADP + Orthophosphate + gamma-L-Glutamyl-L-cysteine (R00894, EC 6.3.2.2). Catalysed by glutamate---cysteine ligase / carboxylate-amine ligase: FTW19_19390.
- Glutathione => Glutathione disulfide. Hydrogen peroxide + 2 Glutathione <=> Glutathione disulfide + 2 H2O (R00274, EC 1.11.1.9). Catalysed by glutathione peroxidase: FTW19_02680, FTW19_07020.
- Glutathione => Cys-Gly + L-Glutamate. Glutathione + H2O <=> Cys-Gly + L-Glutamate (R00494, EC 3.4.19.13). Catalysed by gamma-glutamyltranspeptidase / glutathione hydrolase: ggt (FTW19_00995), ggt (FTW19_04630), ggt (FTW19_16345).
- Cys-Gly => Glycine + L-Cysteine. Cys-Gly + H2O <=> L-Cysteine + Glycine (R00899, EC 3.4.11.1). Catalysed by leucyl aminopeptidase: FTW19_19175.
- Glutathione + L-Amino acid => (5-L-Glutamyl)-L-amino acid + Cys-Gly. Glutathione + L-Amino acid <=> Cys-Gly + (5-L-Glutamyl)-L-amino acid (R01262, EC 2.3.2.2). Catalysed by gamma-glutamyltranspeptidase / glutathione hydrolase: ggt.
- R-S-Glutathione => R-S-Cysteinylglycine + L-Glutamate. R-S-Glutathione + H2O <=> R-S-Cysteinylglycine + L-Glutamate (R03916, EC 2.3.2.2). Catalysed by gamma-glutamyltranspeptidase / glutathione hydrolase: ggt.
- R-S-Cysteinylglycine => S-Substituted L-cysteine + Glycine. R-S-Cysteinylglycine + H2O <=> S-Substituted L-cysteine + Glycine (R04951, EC 3.4.11.1). Catalysed by leucyl aminopeptidase: FTW19_19175.
- NADP+ => NADPH. Isocitrate + NADP+ <=> 2-Oxoglutarate + CO2 + NADPH + H+ (R00267, EC 1.1.1.42). Catalysed by isocitrate dehydrogenase: FTW19_18370.
- NADP+ => NADPH. 6-Phospho-D-gluconate + NADP+ <=> D-Ribulose 5-phosphate + CO2 + NADPH + H+ (R01528, EC 1.1.1.44). Catalysed by 6-phosphogluconate dehydrogenase: gnd (FTW19_07070), gnd (FTW19_16550).
- NADP+ => NADPH. beta-D-Glucose 6-phosphate + NADP+ <=> D-Glucono-1,5-lactone 6-phosphate + NADPH + H+ (R02736, EC 1.1.1.363, 1.1.1.49). Catalysed by glucose-6-phosphate 1-dehydrogenase: zwf (FTW19_07075).
- Putrescine => Spermidine. S-Adenosylmethioninamine + Putrescine <=> 5'-Methylthioadenosine + Spermidine (R01920, EC 2.5.1.16). Catalysed by spermidine synthase: FTW19_15050.
- Cadaverine => Aminopropylcadaverine. S-Adenosylmethioninamine + Cadaverine <=> 5'-Methylthioadenosine + Aminopropylcadaverine (R08359, EC 2.5.1.16). Catalysed by spermidine synthase: FTW19_15050.
